A KEGG organism pathway
Organism: Aggregatibacter sp. oral taxon 513 (Prokaryotes > Bacteria > other Gammaproteobacteria > Aggregatibacter)
The steps and any description are KEGG's general ones. This genome's genes are matched to them by orthology.

Reactions
* 2-Hydroxymuconate <=> gamma-Oxalocrotonate (R03966, EC 5.3.2.6). Catalysed by 4-oxalocrotonate tautomerase: J5A60_07715.
* Glutaconyl-1-CoA => Crotonoyl-CoA. Glutaconyl-1-CoA <=> Crotonoyl-CoA + CO2 (R03028, EC 1.3.8.6, 7.2.4.5). Catalysed by carboxybiotin decarboxylase: J5A60_04875.

Name of this pathway: Benzoate degradation - Aggregatibacter sp. oral taxon 513
KEGG pathway agj00362
Class: Metabolism > Xenobiotics biodegradation and metabolism
